pAo_NRRL_3488 (panAsp-GEM): Growth
Organism: Aspergillus oryzae
1 reaction.

Boundary reactions, cytoplasm, leaves the system: biomass.